Organism: Quercus lobata
Source: MapMan bin assignment (PLAZA 5.0)

Genes assigned to this bin (1):
- QL09p051267

MapMan bin: Protein biosynthesis > ribosome biogenesis > small ribosomal subunit (SSU) > SSU processome > pre-40S ribosomal subunit nuclear assembly > assembly factor (UTP11)
Identifier: 17.1.3.2.1.12
Parent bin: Protein biosynthesis > ribosome biogenesis > small ribosomal subunit (SSU) > SSU processome > pre-40S ribosomal subunit nuclear assembly
